Organism: Pseudoteredinibacter isoporae. Proteins placed by automatic annotation (unreviewed entries).

Member: S-methyl-5'-thioinosine phosphorylase (EC 2.4.2.44). Genes: HNR48_002011 (A0A7X0JUP6)
  S-methyl-5'-thioinosine + phosphate = 5-(methylsulfanyl)-alpha-D-ribose 1-phosphate + hypoxanthine [RHEA:30643]

Pathway: purine nucleoside salvage (purine metabolism) in Pseudoteredinibacter isoporae.
